Carbon fixation pathways in prokaryotes - Bordetella holmesii ATCC 51541
KEGG pathway bho00720
Organism: Bordetella holmesii ATCC 51541 (Prokaryotes > Bacteria > Betaproteobacteria > Bordetella)
Derived from the reference map by orthology, which does not show that the pathway is active here.
Class: Metabolism > Energy metabolism

Carbon fixation is an important pathway for autotrophs living in various environments. Plants and cyanobacteria fix CO2 as organic compounds using solar energy mainly by the reductive pentose phosphate cycle (also called Calvin cycle, Calvin-Benson cycle, or Calvin-Benson-Bassham cycle). There are, at least, five additional carbon fixation pathways known to exist in autotrophic bacteria and archaea, which differ in reducing compounds, energy source, and oxygen sensitivity of enzymes. (i) The reductive citric acid cycle (Arnon-Buchanan cycle) is found in microaerophiles and anaerobes, such as green sulfur bacteria. In one complete turn of this cycle, four molecules of CO2 are fixed by the enzymes that are sensitive to oxygen, resulting in the production of one molecule of oxaloacetate, which is itself an intermediate of the cycle. (ii) The reductive acetyl-CoA pathway (Wood-Ljungdahl pathway) is found in strictly anaerobic bacteria and archaea (Proteobacteria, Planctomycetes, Spirochaetes, and Euryarchaeota), some of which are methane-forming. A bifunctional enzyme, carbon monoxide dehydrogenase/acetyl-CoA synthase, catalyzes the reactions from CO2 to CO and from CO2 to a methyl group, and then to generate acetyl-CoA. (iii) The 3-hydroxypropionate bicycle is found in some green non-sulphur bacteria of the family Chloroflexaceae. In one complete turn of this bicycle, three molecules of bicarbonate are converted into one molecule of pyruvate. In addition, this bicycle provides the secondary benefit of useful intermediates for biosynthesis: acetyl-CoA, glyoxylate, and succinyl-CoA. (iv) The hydroxypropionate-hydroxybutyrate cycle is found in aerobic Crenarchaeota, Acidianus, Metallosphaera, and Sulfolobales. Some of the intermediates and the carboxylation reactions are the same as in the 3-hydroxypropionate bicycle. One complete turn of this cycle generates two molecules of acetyl-CoA, one of which is reutilized in the the cycle and the other is removed for cell material biosynthesis. (v) The dicarboxylate-hydroxybutyrate cycle was named after its intermediates: succinate (a kind of dicarboxylate) and hydroxybutyrate. This cycle has been found only in Ignicoccus hospitals, a strictly anaerobic hyperthermophilic archaea. Recent genome study suggests that this cycle may exist in Desulfurococcales (to which Ignicoccus belongs) and Thermoproteales (a taxon close to the origin of archaea). The first half of the cycle, from acetyl-CoA to succinate-CoA, corresponds to the reductive citric acid cycle and the latter half of the cycle, from succinate-CoA to two molecules of acetyl-CoA, corresponds to the hydroxypropionate-hydroxybutyrate cycle.

Reductive citrate cycle (Arnon-Buchanan cycle) (module M00173, partly present)
Step 1: Acetyl-CoA => Pyruvate. Reaction R01196 or R10866. No gene is listed for this step.
Step 2: Pyruvate => Phosphoenolpyruvate. ATP + Pyruvate + H2O <=> AMP + Phosphoenolpyruvate + Orthophosphate (R00199, EC 2.7.9.2). Catalysed by pyruvate, water dikinase: ppsA (D560_3482).
Step 3: Phosphoenolpyruvate => Oxaloacetate. Orthophosphate + Oxaloacetate <=> H2O + Phosphoenolpyruvate + CO2 (R00345, EC 4.1.1.31). Catalysed by phosphoenolpyruvate carboxylase: D560_1082.
Step 4: Oxaloacetate => (S)-Malate. (S)-Malate + NAD+ <=> Oxaloacetate + NADH + H+ (R00342, EC 1.1.1.37). Catalysed by malate dehydrogenase: mdh (D560_2385).
Step 5: (S)-Malate <=> Fumarate. (S)-Malate <=> Fumarate + H2O (R01082, EC 4.2.1.2). Catalysed by fumarate hydratase, class I: D560_1021; fumarate hydratase, class II: fumC (D560_1003).
Step 6: Fumarate <=> Succinate. Quinone + Succinate <=> Hydroquinone + Fumarate (R02164, EC 1.3.5.1). Catalysed by succinate dehydrogenase flavoprotein subunit: sdhA (D560_2389); succinate dehydrogenase iron-sulfur subunit: D560_2390; succinate dehydrogenase cytochrome b subunit: sdhC (D560_2387); succinate dehydrogenase membrane anchor subunit: sdhD (D560_2388).
Step 7: Succinate => Succinyl-CoA. ATP + Succinate + CoA <=> ADP + Orthophosphate + Succinyl-CoA (R00405, EC 6.2.1.5). Catalysed by succinyl-CoA synthetase alpha subunit: sucD (D560_3180); succinyl-CoA synthetase beta subunit: sucC (D560_3179).
Step 8: Succinyl-CoA => 2-Oxoglutarate. Reaction R01197. No gene is listed for this step.
Step 9: 2-Oxoglutarate => Isocitrate. Isocitrate + NADP+ <=> 2-Oxoglutarate + CO2 + NADPH + H+ (R00267, EC 1.1.1.42). Catalysed by isocitrate dehydrogenase: D560_3554, icd (D560_0220).
Step 10: Isocitrate => cis-Aconitate. Isocitrate <=> cis-Aconitate + H2O (R01900, EC 4.2.1.3). Catalysed by aconitate hydratase: D560_0810, acnA (D560_0261); aconitate hydratase 2 / 2-methylisocitrate dehydratase: acnB (D560_0806).
Step 11: cis-Aconitate => Citrate. Citrate <=> cis-Aconitate + H2O (R01325, EC 4.2.1.3). Catalysed by aconitate hydratase: D560_0810, acnA; aconitate hydratase 2 / 2-methylisocitrate dehydratase: acnB.
Step 12: Citrate => (3S)-Citryl-CoA. Reaction R01322. No gene is listed for this step.
Step 13: (3S)-Citryl-CoA => Oxaloacetate + Acetyl-CoA. Reaction R00354. No gene is listed for this step.

Further reactions
- Acetyl-CoA => Malonyl-CoA. ATP + Acetyl-CoA + HCO3- <=> ADP + Orthophosphate + Malonyl-CoA (R00742, EC 6.4.1.2). Catalysed by acetyl-CoA carboxylase, biotin carboxylase subunit: accC (D560_1981); acetyl-CoA carboxylase carboxyl transferase subunit alpha: accA (D560_0065); acetyl-CoA carboxylase carboxyl transferase subunit beta: accD (D560_2293); acetyl-CoA carboxylase biotin carboxyl carrier protein: accB (D560_1980).
- Acetoacetyl-CoA => Acetyl-CoA. 2 Acetyl-CoA <=> CoA + Acetoacetyl-CoA (R00238, EC 2.3.1.9). Catalysed by acetyl-CoA C-acetyltransferase: D560_1501, D560_2811, D560_0758.
- 10-Formyltetrahydrofolate => 5,10-Methenyltetrahydrofolate. 5,10-Methenyltetrahydrofolate + H2O <=> 10-Formyltetrahydrofolate + H+ (R01655, EC 3.5.4.9). Catalysed by methylenetetrahydrofolate dehydrogenase (NADP+) / methenyltetrahydrofolate cyclohydrolase: D560_3339.
- 5,10-Methenyltetrahydrofolate => 5,10-Methylenetetrahydrofolate. 5,10-Methylenetetrahydrofolate + NADP+ <=> 5,10-Methenyltetrahydrofolate + NADPH (R01220, EC 1.5.1.5). Catalysed by methylenetetrahydrofolate dehydrogenase (NADP+) / methenyltetrahydrofolate cyclohydrolase: D560_3339.
- 5,10-Methylenetetrahydrofolate => 5-Methyltetrahydrofolate. 5-Methyltetrahydrofolate + NAD+ <=> 5,10-Methylenetetrahydrofolate + NADH + H+ (R07168, EC 1.5.1.54). Catalysed by methylenetetrahydrofolate reductase (NADH): metF (D560_1255).
- Acetyl phosphate <=> Acetate. ATP + Acetate <=> ADP + Acetyl phosphate (R00315, EC 2.7.2.1). Catalysed by acetate kinase: ackA (D560_3045).
- Acetate => Acetyl-CoA. ATP + Acetate + CoA <=> AMP + Diphosphate + Acetyl-CoA (R00235, EC 6.2.1.1). Catalysed by acetyl-CoA synthetase: acs (D560_2346), D560_2372.

Modules complete in this genome
- Phosphate acetyltransferase-acetate kinase pathway, acetyl-CoA => acetate (M00579)
